RNA processing > organelle machinery > RNA homeostasis > plastidial mRNA stabilisation > stability factor (SVR7)
Oryza sativa Japonica Group, MapMan bin assignment (MapMan store resource 541)

Identifier: 16.6.3.3.9
Parent bin: RNA processing > organelle machinery > RNA homeostasis > plastidial mRNA stabilisation

Genes assigned to this bin (1):
- LOC4332063 (pentatricopeptide repeat-containing protein ATP4 homolog, chloroplastic-like)
